Pathway: Pyrimidine metabolism - Mycoplasma sp. (ex Biomphalaria glabrata)
KEGG pathway myg00240
Organism: Mycoplasma sp. (ex Biomphalaria glabrata) (Prokaryotes > Bacteria > Mycoplasmatota > Mycoplasma)
Projected from a reference pathway through KEGG orthologs, so not all of it need apply to this organism.
Class: Metabolism > Nucleotide metabolism

De novo pyrimidine biosynthesis, glutamine (+ PRPP) => UMP (module M00051, partly present)
1) L-Glutamine => Carbamoyl phosphate. 2 ATP + L-Glutamine + HCO3- + H2O <=> 2 ADP + Orthophosphate + L-Glutamate + Carbamoyl phosphate (R00575, EC 6.3.5.5). Catalysed by carbamoyl-phosphate synthase large subunit: ASO20_01440; carbamoyl-phosphate synthase small subunit: ASO20_01445.
2) Carbamoyl phosphate => N-Carbamoyl-L-aspartate. Reaction R01397. No gene is listed for this step.
3) N-Carbamoyl-L-aspartate <=> (S)-Dihydroorotate. (S)-Dihydroorotate + H2O <=> N-Carbamoyl-L-aspartate (R01993, EC 3.5.2.3). Catalysed by dihydroorotase: ASO20_01450.
4) (S)-Dihydroorotate <=> Orotate. (S)-Dihydroorotate + NAD+ <=> Orotate + H+ + NADH (R01869, EC 1.3.1.14). Catalysed by dihydroorotate dehydrogenase electron transfer subunit: ASO20_01465; dihydroorotate dehydrogenase (NAD+) catalytic subunit: ASO20_01460.
5) Orotate + 5-Phospho-alpha-D-ribose 1-diphosphate <=> Orotidine 5'-phosphate. Orotidine 5'-phosphate + Diphosphate <=> Orotate + 5-Phospho-alpha-D-ribose 1-diphosphate (R01870, EC 2.4.2.10). Catalysed by orotate phosphoribosyltransferase: ASO20_01455.
6) Orotidine 5'-phosphate => UMP. Orotidine 5'-phosphate <=> UMP + CO2 (R00965, EC 4.1.1.23). Catalysed by orotidine-5'-phosphate decarboxylase: ASO20_01470.

Pyrimidine ribonucleotide biosynthesis, UMP => UDP/UTP,CDP/CTP (module M00052, partly present)
1) UMP <=> UDP. ATP + UMP <=> ADP + UDP (R00158, EC 2.7.4.22). Catalysed by uridylate kinase: ASO20_02680.
2) UDP <=> UTP. Reaction R00156. No gene is listed for this step.
3) UTP => CTP. ATP + UTP + Ammonia <=> ADP + Orthophosphate + CTP (R00571, EC 6.3.4.2). Catalysed by CTP synthase: ASO20_01415. Alternatively: ATP + UTP + L-Glutamine + H2O <=> ADP + Orthophosphate + CTP + L-Glutamate (R00573, EC 6.3.4.2). Catalysed by CTP synthase: ASO20_01415.
4) CTP <=> CDP. Reaction R00570. No gene is listed for this step.

Further reactions
  UDP => dUDP. dUDP + Thioredoxin disulfide + H2O <=> Thioredoxin + UDP (R02018, EC 1.17.4.1). Catalysed by ribonucleoside-diphosphate reductase alpha chain: ASO20_01660.
  dUMP => dTMP. dUMP + 5,10-Methylenetetrahydrofolate <=> Dihydrofolate + dTMP (R02101, EC 2.1.1.45). Catalysed by thymidylate synthase: ASO20_02485.
  dTMP => dTDP. ATP + dTMP <=> ADP + dTDP (R02094, EC 2.7.4.9). Catalysed by dTMP kinase: ASO20_01535.
  dUMP => dUDP. ATP + dUMP <=> ADP + dUDP (R02098, EC 2.7.4.9). Catalysed by dTMP kinase: ASO20_01535.
  CDP => dCDP. dCDP + Thioredoxin disulfide + H2O <=> Thioredoxin + CDP (R02024, EC 1.17.4.1). Catalysed by ribonucleoside-diphosphate reductase alpha chain: ASO20_01660.
  dCMP => dUMP. dCMP + H2O <=> dUMP + Ammonia (R01663, EC 3.5.4.12). Catalysed by dCMP deaminase: ASO20_02470.
  2',3'-Cyclic UMP => 3'-UMP. 2',3'-Cyclic UMP + H2O <=> 3'-UMP (R03538, EC 3.1.4.16). Catalysed by 2',3'-cyclic-nucleotide 2'-phosphodiesterase: ASO20_00505.
  2',3'-Cyclic CMP => 3'-CMP. 2',3'-Cyclic CMP + H2O <=> 3'-CMP (R03929, EC 3.1.4.16). Catalysed by 2',3'-cyclic-nucleotide 2'-phosphodiesterase: ASO20_00505.
